Organism: Ananas comosus
Source: MapMan bin assignment (PLAZA 5.0)

Genes assigned to this bin (1):
- LOC109725086 (ABC transporter I family member 1)

MapMan bin: Cellular respiration > oxidative phosphorylation > cytochrome c > CCM cytochrome c maturation system (system I) > CcmABC complex > ATP-binding component CcmA
Identifier: 2.4.4.2.1.1
Parent bin: Cellular respiration > oxidative phosphorylation > cytochrome c > CCM cytochrome c maturation system (system I) > CcmABC complex
